# Necroptosis - Delphinapterus leucas (beluga whale)
KEGG pathway dle04217
Organism: Delphinapterus leucas (beluga whale) (Eukaryotes > Animals > Mammals > Artiodactyla)
Projected from a reference pathway through KEGG orthologs, so not all of it need apply to this organism.
Class: Cellular Processes > Cell growth and death

Necroptosis is a programmed form of necrosis. It can be initiated by different stimuli, such as tumor necrosis factor (TNF), TNF-related apoptosis-inducing ligand (TRAIL), Fas ligand (FasL), interferon (IFN), LPS, viral DNA or RNA, DNA-damage agent and requires the kinase activity of receptor-interacting protein 1 (RIPK1) and RIPK3. Its execution involves ROS generation, calcium overload, the opening of the mitochondrial permeability transition pore, mitochondrial fission, inflammatory response and chromatinolysis. Necroptosis participates in many pathogenesis of diseases, including neurological diseases, retinal disorders, acute kidney injury, inflammatory diseases and microbial infections.

Interactions and regulation (reference wiring, genes placed by orthology):
CYBB activates CAMK2A group (CAMK2A, CAMK2G, CAMK2B, CAMK2D).
CAMK2A group indirectly activates the complex of SLC25A31 group (SLC25A31, SLC25A6, SLC25A5, SLC25A4) + VDAC1 group (VDAC1, VDAC2, VDAC3, 111187864 [VDAC3]) + PPID/111169056 [PPID].
TNF activates TNFRSF1A.
TNFRSF1A activates TRADD.
TRADD binds TRAF2/TRAF5 and RIPK1.
TRAF2/TRAF5 binds the complex of BIRC2/BIRC3/XIAP + RBCK1/RNF31/SHARPIN.
The complex of BIRC2/BIRC3/XIAP + RBCK1/RNF31/SHARPIN inhibits RIPK1 by ubiquitination.
TNFSF10 activates TNFRSF10A/TNFRSF10B.
TNFRSF10A/TNFRSF10B activates RIPK1.
RBCK1/RNF31/SHARPIN binds BIRC2/BIRC3/XIAP and SPATA2L/SPATA2/111179673 [SPATA2].
SPATA2L/SPATA2/111179673 [SPATA2] activates CYLD.
CYLD activates RIPK1.
FADD binds CASP8.
CASP8 inhibits CYLD and RIPK1.
CFLAR inhibits CASP8.
The complex of VDAC1 group + PPID/111169056 [PPID] binds SLC25A31 group.
FASLG activates FAS.
IFNB1 group (IFNB1, IFNG, 111163101 [IFNA], 111163130 [IFNA], 111171121 [IFNA], 111171122 [IFNA]) activates IFNAR1 group (IFNAR1, IFNAR2, IFNGR1, IFNGR2).
IFNAR1 group activates JAK1 group (JAK1, JAK2, JAK3, TYK2).
JAK1 group activates STAT1 group (STAT1, STAT2, STAT3, STAT4, STAT5A, STAT5B, STAT6).
STAT1 group induces expression of EIF2AK2 and RIPK1.
RIPK1 indirectly inhibits SLC25A31 group.
EIF2AK2 activates RIPK1.
TLR4 activates TICAM2.
TICAM2 activates TICAM1.
IRF9 binds STAT1 group.
USP21 activates RIPK1.
SQSTM1 activates RIPK1.
HSP90AA1/HSP90AB1 activates RIPK1.
Calcium cation activates PLA2G4D group (PLA2G4D, PLA2G4F, PLA2G4E, PLA2G4B, PLA2G4A) and CAPN1/CAPN2.
MAPK10/MAPK9/MAPK8 indirectly inhibits FTH1 group (FTH1, FTL, 111177682 [FTL], 111179177 [FTL], 111180454 [FTL], 111180604 [FTL], 111183271 [FTL]).
PARP1 activates Calcium cation.
CAPN1/CAPN2 activates BID.
BID activates BAX.
BAX activates AIFM1.
TLR3 activates TICAM1.
BCL2 inhibits BAX.
HSP90AA1/HSP90AB1 activates MLKL.
MLKL activates PGAM5 and NLRP3.
NLRP3 binds the complex of PYCARD + CASP1.
PGAM5 activates DNM1L by dephosphorylation.
H2AX group (H2AX, H2AC17, H2AC25, H2AC21, H2AJ, H2AZ1, MACROH2A1, MACROH2A2, H2AZ2, 111168442 [H2A], 111168443 [H2A], 111168512 [H2A], 111168514 [H2A], 111168517 [H2A], 111168519 [H2A], 111168520 [H2A], 111168521 [H2A], 111168550 [H2A], 111169748 [H2A], 111170741 [H2A], 111171154 [H2A]) binds the complex of AIFM1 + PPIA group (PPIA, 111176375 [PPIA], 111178901 [PPIA], 111187631 [PPIA]).
CHMP2A group (CHMP2A, CHMP2B, CHMP4A, CHMP4B, CHMP4C, CHMP6, VPS4A, VPS4B, CHMP1B, CHMP1A, CHMP5, CHMP7, 111178266 [CHMP1]) binds MLKL.
MLKL activates TRPM7.
CASP1 activates IL1B.

Genes:
CHMP1B (111162872): charged multivesicular body protein 1b [K12197]
111163101: interferon alpha [K05414]
111163130: interferon alpha [K05414]
CHMP5 (111163152): charged multivesicular body protein 5 [K12198]
IFNAR1 (111163780): interferon alpha/beta receptor 1 isoform X1 [K05130]
IFNAR2 (111163874): interferon alpha/beta receptor 2 isoform X3 [K05131]
IFNGR2 (111163885): interferon gamma receptor 2 [K05133]
RNF31 (111164115): E3 ubiquitin-protein ligase RNF31 isoform X1 [K11974; EC 2.3.2.31]
IRF9 (111164116): LOW QUALITY PROTEIN: interferon regulatory factor 9 [K04693]
CHMP4A (111164220): charged multivesicular body protein 4a [K12194]
CHMP4C (111164932): charged multivesicular body protein 4c [K24782]
CYLD (111164987): ubiquitin carboxyl-terminal hydrolase CYLD isoform X1 [K08601; EC 3.4.19.12]
SHARPIN (111165113): sharpin isoform X1 [K20894]
GLUL (111165660): glutamine synthetase isoform X1 [K01915; EC 6.3.1.2]
SLC25A31 (111165889): ADP/ATP translocase 4 [K05863]
TICAM1 (111165914): TIR domain-containing adapter molecule 1 [K05842]
TYK2 (111166017): non-receptor tyrosine-protein kinase TYK2 isoform X1 [K11219; EC 2.7.10.2]
IFNGR1 (111166198): interferon gamma receptor 1 [K05132]
TNFAIP3 (111166213): tumor necrosis factor alpha-induced protein 3 [K11859; EC 3.4.19.12]
STAT5A (111166337): signal transducer and activator of transcription 5A isoform X1 [K11223]
STAT5B (111166483): signal transducer and activator of transcription 5B isoform X1 [K11224]
STAT3 (111166491): signal transducer and activator of transcription 3 isoform X1 [K04692]
JAK3 (111166590): tyrosine-protein kinase JAK3 [K11218; EC 2.7.10.2]
NLRP3 (111166657): NACHT, LRR and PYD domains-containing protein 3 isoform X1 [K12800]
USP21 (111166958): ubiquitin carboxyl-terminal hydrolase 21 [K21634; EC 3.4.19.12]
H2AX (111167415): histone H2AX [K11251]
111167459: LOW QUALITY PROTEIN: glutamate dehydrogenase 1, mitochondrial-like [K00261; EC 1.4.1.3]
CASP1 (111167579): caspase-1 [K01370; EC 3.4.22.36]
AIFM1 (111168016): apoptosis-inducing factor 1, mitochondrial isoform X1 [K04727; EC 1.-.-.-]
MAPK10 (111168108): mitogen-activated protein kinase 10 isoform X1 [K04440; EC 2.7.11.24]
XIAP (111168228): E3 ubiquitin-protein ligase XIAP [K04725; EC 2.3.2.27]
SLC25A6 (111168263): ADP/ATP translocase 3 [K05863]
BIRC2 (111168369): baculoviral IAP repeat-containing protein 2 [K16060]
BIRC3 (111168370): baculoviral IAP repeat-containing protein 3 isoform X1 [K16060]
111168442: histone H2A type 1-like [K11251]
111168443: histone H2A type 1-D [K11251]
H2AC17 (111168444): histone H2A type 1 [K11251]
111168512: histone H2A type 1-like isoform X1 [K11251]
111168514: histone H2A type 1-H-like [K11251]
111168517: histone H2A type 1-H-like [K11251]
111168519: histone H2A type 1-like [K11251]
111168520: histone H2A type 1-C [K11251]
111168521: histone H2A type 1-B/E [K11251]
111168550: histone H2A type 1-J [K11251]
GLUD1 (111168761): glutamate dehydrogenase 1, mitochondrial [K00261; EC 1.4.1.3]
111169056: LOW QUALITY PROTEIN: peptidyl-prolyl cis-trans isomerase D-like [K05864; EC 5.2.1.8]
SLC25A5 (111169059): ADP/ATP translocase 2 [K05863]
SMPD1 (111169136): sphingomyelin phosphodiesterase isoform X3 [K12350; EC 3.1.4.12]
SQSTM1 (111169258): sequestosome-1 [K14381]
MAPK9 (111169265): mitogen-activated protein kinase 9 isoform X1 [K04440; EC 2.7.11.24]
H2AC25 (111169314): histone H2A type 3 [K11251]
H2AC21 (111169747): histone H2A type 2-B [K11251]
111169748: histone H2A type 2-C [K11251]
MAPK8 (111169895): mitogen-activated protein kinase 8 isoform X1 [K04440; EC 2.7.11.24]
CHMP2A (111170060): charged multivesicular body protein 2a isoform X1 [K12191]
FASLG (111170265): tumor necrosis factor ligand superfamily member 6 [K04389]
CYBB (111170450): cytochrome b-245 heavy chain isoform X1 [K21421; EC 1.-.-.-]
TNF (111170657): tumor necrosis factor [K03156]
111170741: histone H2A-Bbd type 2/3 [K11251]
111171121: interferon alpha [K05414]
111171122: interferon alpha [K05414]
111171154: histone H2A type 2-A [K11251]
STAT1 (111171663): signal transducer and activator of transcription 1-alpha/beta isoform X1 [K11220]
STAT4 (111171668): signal transducer and activator of transcription 4 isoform X1 [K11222]
CFLAR (111171724): CASP8 and FADD-like apoptosis regulator isoform X1 [K04724]
CASP8 (111171726): caspase-8 [K04398; EC 3.4.22.61]
FAS (111172519): tumor necrosis factor receptor superfamily member 6 isoform X1 [K04390]
PYGL (111173167): glycogen phosphorylase, liver form [K00688; EC 2.4.1.1]
SLC25A4 (111173410): ADP/ATP translocase 1 [K05863]
TLR3 (111173425): toll-like receptor 3 [K05401]
VDAC3 (111173555): voltage-dependent anion-selective channel protein 3 [K15041]
IFNG (111173770): interferon gamma [K04687]
STAT6 (111173850): signal transducer and activator of transcription 6 isoform X4 [K11225]
STAT2 (111173869): signal transducer and activator of transcription 2 isoform X1 [K11221]
TNFSF10 (111173963): tumor necrosis factor ligand superfamily member 10 isoform X1 [K04721]
IL33 (111174550): interleukin-33 isoform X1 [K12967]
IFNB1 (111174560): interferon beta [K05415]
JAK2 (111174651): tyrosine-protein kinase JAK2 [K04447; EC 2.7.10.2]
EIF2AK2 (111174878): interferon-induced, double-stranded RNA-activated protein kinase isoform X1 [K16195; EC 2.7.11.1]
HMGB1 (111175202): high mobility group protein B1 [K10802]
HSP90AA1 (111176062): heat shock protein HSP 90-alpha [K04079]
111176375: peptidyl-prolyl cis-trans isomerase A-like [K03767; EC 5.2.1.8]
BID (111176587): BH3-interacting domain death agonist isoform X1 [K04726]
TNFRSF1A (111176656): tumor necrosis factor receptor superfamily member 1A [K03158]
H2AJ (111176794): histone H2A.J [K11251]
DNM1L (111176899): dynamin-1-like protein isoform X1 [K17065; EC 3.6.5.5]
TRAF2 (111177009): TNF receptor-associated factor 2 [K03173; EC 2.3.2.27]
TLR4 (111177277): toll-like receptor 4 isoform X1 [K10160]
CAPN2 (111177507): calpain-2 catalytic subunit isoform X1 [K03853; EC 3.4.22.53]
PARP1 (111177530): poly [ADP-ribose] polymerase 1 isoform X2 [K24070; EC 2.4.2.30]
111177682: LOW QUALITY PROTEIN: ferritin, mitochondrial-like [K13625]
CHMP2B (111178019): charged multivesicular body protein 2b [K12192]
111178266: LOW QUALITY PROTEIN: charged multivesicular body protein 1b-2-like [K12197]
JAK1 (111178461): tyrosine-protein kinase JAK1 [K11217; EC 2.7.10.2]
HSP90AB1 (111178871): heat shock protein HSP 90-beta [K04079]
111178901: peptidyl-prolyl cis-trans isomerase A-like [K03767; EC 5.2.1.8]
PPID (111179019): peptidyl-prolyl cis-trans isomerase D isoform X1 [K05864; EC 5.2.1.8]
H2AZ1 (111179105): histone H2A.Z [K11251]
111179177: ferritin light chain-like isoform X1 [K13625]
SPATA2L (111179368): spermatogenesis-associated protein 2-like protein [K17595]
CHMP1A (111179371): charged multivesicular body protein 1a [K12197]
VPS4A (111179582): vacuolar protein sorting-associated protein 4A isoform X1 [K12196]
TRADD (111179654): tumor necrosis factor receptor type 1-associated DEATH domain protein [K03171]
111179673: spermatogenesis-associated protein 2 [K17595]
MLKL (111179706): LOW QUALITY PROTEIN: mixed lineage kinase domain-like protein [K08849; EC 2.7.11.1]
VPS4B (111180197): vacuolar protein sorting-associated protein 4B [K12196]
BCL2 (111180199): apoptosis regulator Bcl-2 [K02161]
111180454: ferritin light chain-like [K13625]
111180604: ferritin light chain-like [K13625]
FTL (111180639): ferritin light chain [K13625]
BAX (111180640): apoptosis regulator BAX isoform X1 [K02159]
RIPK1 (111181305): receptor-interacting serine/threonine-protein kinase 1 isoform X1 [K02861; EC 2.7.11.1]
TRPM7 (111181560): transient receptor potential cation channel subfamily M member 7 [K04982; EC 2.7.11.1]
PLA2G4D (111181572): cytosolic phospholipase A2 delta [K16342; EC 3.1.1.4]
PLA2G4F (111181701): cytosolic phospholipase A2 zeta isoform X1 [K16342; EC 3.1.1.4]
PLA2G4E (111181702): cytosolic phospholipase A2 epsilon isoform X1 [K16342; EC 3.1.1.4]
PLA2G4B (111181704): cytosolic phospholipase A2 beta isoform X1 [K16342; EC 3.1.1.4]
PYCARD (111182108): apoptosis-associated speck-like protein containing a CARD [K12799]
VDAC1 (111182441): voltage-dependent anion-selective channel protein 1 [K05862]
MACROH2A1 (111182462): core histone macro-H2A.1 isoform X1 [K11251]
CHMP6 (111182723): charged multivesicular body protein 6 isoform X1 [K12195]
CAMK2A (111183091): calcium/calmodulin-dependent protein kinase type II subunit alpha isoform X1 [K04515; EC 2.7.11.17]
111183271: LOW QUALITY PROTEIN: ferritin light chain-like [K13625]
MACROH2A2 (111183465): core histone macro-H2A.2 [K11251]
TICAM2 (111183504): TIR domain-containing adapter molecule 2 [K05409]
CAMK2G (111183530): calcium/calmodulin-dependent protein kinase type II subunit gamma isoform X1 [K04515; EC 2.7.11.17]
VDAC2 (111183542): voltage-dependent anion-selective channel protein 2 [K15040]
FADD (111183629): FAS-associated death domain protein [K02373]
CAPN1 (111183768): calpain-1 catalytic subunit [K01367; EC 3.4.22.52]
PYGM (111183795): glycogen phosphorylase, muscle form [K00688; EC 2.4.1.1]
FTH1 (111183880): ferritin heavy chain [K00522; EC 1.16.3.1]
CHMP4B (111184270): charged multivesicular body protein 4b [K12194]
RBCK1 (111184340): ranBP-type and C3HC4-type zinc finger-containing protein 1 isoform X1 [K10630; EC 2.3.2.31]
CAMK2B (111184516): calcium/calmodulin-dependent protein kinase type II subunit beta isoform X1 [K04515; EC 2.7.11.17]
PPIA (111184524): peptidyl-prolyl cis-trans isomerase A isoform X1 [K03767; EC 5.2.1.8]
H2AZ2 (111184525): histone H2A.V isoform X1 [K11251]
PLA2G4A (111184676): cytosolic phospholipase A2 isoform X1 [K16342; EC 3.1.1.4]
TRAF5 (111184706): TNF receptor-associated factor 5 isoform X1 [K09849]
PYGB (111185029): glycogen phosphorylase, brain form [K00688; EC 2.4.1.1]
CHMP7 (111185434): charged multivesicular body protein 7 [K15053]
TNFRSF10A (111185435): tumor necrosis factor receptor superfamily member 10A isoform X1 [K04722]
TNFRSF10B (111185436): tumor necrosis factor receptor superfamily member 10B-like isoform X1 [K04722]
ALOX15 (111185975): LOW QUALITY PROTEIN: arachidonate 15-lipoxygenase [K00460; EC 1.13.11.33]
CAMK2D (111186068): calcium/calmodulin-dependent protein kinase type II subunit delta isoform X1 [K04515; EC 2.7.11.17]
SPATA2 (111186726): spermatogenesis-associated protein 2 [K17595]
ZBP1 (111186736): Z-DNA-binding protein 1 isoform X1 [K12965]
PGAM5 (111186986): serine/threonine-protein phosphatase PGAM5, mitochondrial isoform X1 [K15637; EC 3.1.3.16]
IL1B (111187492): interleukin-1 beta [K04519]
IL1A (111187501): interleukin-1 alpha [K04383]
111187631: peptidyl-prolyl cis-trans isomerase A-like [K03767; EC 5.2.1.8]
111187864: voltage-dependent anion channel protein 3 [K15041]

Compounds on the reference map, across all species:
ATP; Hydrogen peroxide; Calcium cation; N-Acylsphingosine; Arachidonate; Magnesium cation; Sphingosine; Sphingomyelin; N-Methyl-N'-nitro-N-nitrosoguanidine; Hydroxyl radical

Related pathways:
Alanine, aspartate and glutamate metabolism; Apoptosis; TNF signaling pathway; Glucagon signaling pathway
